One subsystem of EMBL GEMs Hyalangium minutum DSM 14724, a genome-scale metabolic model of Hyalangium minutum DSM 14724: 3 reactions and 2 genes.
The model file names no subsystems; reactions are grouped by the subsystem or pathway that their identifiers have in BiGG, VMH, KEGG or MetaCyc, so a group may be only a fragment of its pathway.

reaction | equation | compartment | EC | gene rule | PMID
Mevalonate kinase  atp | ATP + R Mevalonate => ADP + H+ + R 5 Phosphomevalonate | cytosol | 2.7.1.36 | WP_044191252.1 | -
Phosphomevalonate kinase | ATP + R 5 Phosphomevalonate => ADP + R 5 Diphosphomevalonate | cytosol | 2.7.4.2 | - | -
Diphosphomevalonate decarboxylase | ATP + R 5 Diphosphomevalonate => ADP + CO2 + Isopentenyl diphosphate + Phosphate | cytosol | 4.1.1.33 | WP_044191251.1 | -

Subsystem: Sterol Biosynthesis